EMBL GEMs Polaribacter reichenbachii 6Alg 8T: Nucleotide Metabolism
Organism: Polaribacter reichenbachii 6Alg 8T
3 reactions and 3 genes.
The model file names no subsystems; reactions are grouped by the subsystem or pathway that their identifiers have in BiGG, VMH, KEGG or MetaCyc, so a group may be only a fragment of its pathway.

- AMP + Inorganic triphosphate <-> ADP + Diphosphate in the cytosol. Adenylate kinase (Inorganic triphosphate) (EC 2.7.4.3), encoded by WP_076686317.1.
- ATP + Ammonium + UTP -> ADP + CTP + 2 H+ + Phosphate in the cytosol. CTP synthase  NH3 (EC 6.3.4.2), encoded by WP_068364983.1.
- H+ + H2O + 5-Methylcytosine <-> Ammonium + Thymine in the cytosol. 5-Methylcytosine aminohydrolase (EC 3.5.4.1), encoded by WP_068355638.1.